MapMan bin: Protein biosynthesis > organelle machinery > mitochondrial ribosome > large ribosomal subunit proteome > component mtRPL7/L12
Species: Saccharum spontaneum
Database: MapMan bin assignment (PLAZA 5.0)
Identifier: 17.7.1.1.8
Parent bin: Protein biosynthesis > organelle machinery > mitochondrial ribosome > large ribosomal subunit proteome

Genes assigned to this bin (10):
- Sspon.04G0027920-1P
- Sspon.04G0015630-3C
- Sspon.07G0021910-3D
- Sspon.01G0061290-1D
- Sspon.01G0061290-1P
- Sspon.07G0021910-1B
- Sspon.07G0021910-2C
- Sspon.07G0021950-1B
- Sspon.04G0015630-1A
- Sspon.04G0015630-2B
